Nucleotide excision repair - Staphylococcus hsinchuensis
KEGG pathway shsi03420
Organism: Staphylococcus hsinchuensis (Prokaryotes > Bacteria > Bacilli > Staphylococcus)
Projected from a reference pathway through KEGG orthologs, so not all of it need apply to this organism.
Only part of this genome's gene assignments is listed here.
Class: Genetic Information Processing > Replication and repair

Genes:
ligA (QQM35_10675): DNA ligase (NAD+) [K01972; EC 6.5.1.2]
polA (QQM35_09575): DNA polymerase I [K02335; EC 2.7.7.7]
pcrA (QQM35_10680): ATP-dependent DNA helicase UvrD/PcrA/SRS2 [K03657; EC 5.6.2.4]
uvrA (QQM35_05440): excinuclease ABC subunit A [K03701]
uvrB (QQM35_05435): excinuclease ABC subunit B [K03702]
uvrC (QQM35_07030): excinuclease ABC subunit C [K03703]
mfd (QQM35_04010): transcription-repair coupling factor (superfamily II helicase) [K03723; EC 5.6.2.4]
